A KEGG organism pathway
Organism: Oxyplasma meridianum (Prokaryotes > Archaea > Thermoplasmatota > Oxyplasma)
The steps and any description are KEGG's general ones. This genome's genes are matched to them by orthology.
Only part of this genome's gene assignments is listed here.

Reaction sequence 1 (genes listed for only part of it):
Step 1: L-Aspartate => 4-Phospho-L-aspartate. ATP + L-Aspartate <=> ADP + 4-Phospho-L-aspartate (R00480, EC 2.7.2.4). Catalysed by aspartate kinase: OXIME_001409.
Step 2: 4-Phospho-L-aspartate => L-Aspartate 4-semialdehyde. L-Aspartate 4-semialdehyde + Orthophosphate + NADP+ <=> 4-Phospho-L-aspartate + NADPH + H+ (R02291, EC 1.2.1.11). Catalysed by aspartate-semialdehyde dehydrogenase: asd (OXIME_001410).
Step 3: L-Aspartate 4-semialdehyde => (2S,4S)-4-Hydroxy-2,3,4,5-tetrahydrodipicolinate. Reaction R10147.
Step 4: (2S,4S)-4-Hydroxy-2,3,4,5-tetrahydrodipicolinate => 2,3,4,5-Tetrahydrodipicolinate. 2,3,4,5-Tetrahydrodipicolinate + NAD+ + H2O <=> (2S,4S)-4-Hydroxy-2,3,4,5-tetrahydrodipicolinate + NADH + H+ (R04198, EC 1.17.1.8). Catalysed by 4-hydroxy-tetrahydrodipicolinate reductase: dapB (OXIME_000444). Alternatively: 2,3,4,5-Tetrahydrodipicolinate + NADP+ + H2O <=> (2S,4S)-4-Hydroxy-2,3,4,5-tetrahydrodipicolinate + NADPH + H+ (R04199, EC 1.17.1.8). Catalysed by 4-hydroxy-tetrahydrodipicolinate reductase: dapB.
Step 5: 2,3,4,5-Tetrahydrodipicolinate => L-2-Amino-6-oxoheptanedioate. L-2-Amino-6-oxoheptanedioate <=> 2,3,4,5-Tetrahydrodipicolinate + H2O (R04336). Non-enzymatic.
Step 6: L-2-Amino-6-oxoheptanedioate <=> meso-2,6-Diaminoheptanedioate. Reaction R02755.
Step 7: meso-2,6-Diaminoheptanedioate => L-Lysine. Reaction R00451.

The pathway described above: Lysine biosynthesis - Oxyplasma meridianum
KEGG pathway omr00300
Class: Metabolism > Amino acid metabolism
